L-methionine biosynthesis via salvage pathway in Strongyloides ratti

Class: Amino-acid biosynthesis. Proteins placed by automatic annotation (unreviewed entries).

Sub-pathway: S-methyl-5-thio-alpha-D-ribose 1-phosphate from S-methyl-5'-thioadenosine (phosphorylase route)
Step 1 of 1: S-methyl-5'-thioadenosine phosphorylase (EC 2.4.2.28). Genes: SRAE_1000291900 (A0A090L4E7)
  S-methyl-5'-thioadenosine + phosphate = 5-(methylsulfanyl)-alpha-D-ribose 1-phosphate + adenine [RHEA:11852]

Sub-pathway: L-methionine from S-methyl-5-thio-alpha-D-ribose 1-phosphate
Step 1 of 6: S-methyl-5-thioribose-1-phosphate isomerase (EC 5.3.1.23). Genes: SRAE_1000273900 (A0A090LAC0)
  5-(methylsulfanyl)-alpha-D-ribose 1-phosphate = 5-(methylsulfanyl)-D-ribulose 1-phosphate [RHEA:19989]
Step 5 of 6: acireductone dioxygenase (Fe(2+)-requiring) (EC 1.13.11.54); acireductone dioxygenase (Ni(2+)-requiring) (EC 1.13.11.53). Genes: SRAE_1000183800 (A0A090L623)
  1,2-dihydroxy-5-(methylsulfanyl)pent-1-en-3-one + O2 = 4-methylsulfanyl-2-oxobutanoate + formate + 2 H(+) [RHEA:24504]
  1,2-dihydroxy-5-(methylsulfanyl)pent-1-en-3-one + O2 = 3-(methylsulfanyl)propanoate + CO + formate + 2 H(+) [RHEA:14161]
